One subsystem of EMBL GEMs Acinetobacter bouvetii DSM 14964 CIP 107468, a genome-scale metabolic model of Acinetobacter bouvetii DSM 14964 CIP 107468: 18 reactions and 17 genes.
The model file names no subsystems; reactions are grouped by the subsystem or pathway that their identifiers have in BiGG, VMH, KEGG or MetaCyc, so a group may be only a fragment of its pathway.

reaction | equation | compartment | EC | gene rule | PMID
3-hydroxyisobutyryl-CoA hydrolase | H2O + (S)-3-Hydroxyisobutyryl-CoA → Coenzyme A + H+ + 3-Hydroxy-2-methylpropanoate | cytosol | 3.1.2.4 | WP_005012569.1 | -
3-hydroxyisobutyrate dehydrogenase | Nicotinamide adenine dinucleotide + 3-Hydroxy-2-methylpropanoate → H+ + Nicotinamide adenine dinucleotide - reduced + (S)-Methylmalonate semialdehyde | cytosol | 1.1.1.35 | WP_005009333.1 or WP_026253324.1 | -
Acetolactate synthase | H+ + 2 Pyruvate → (S)-2-Acetolactate + CO2 | cytosol | 2.2.1.6 | WP_005007440.1 and WP_018572778.1 | -
Ketol-acid reductoisomerase (2,3-dihydroxy-3-methylbutanoate) | (R)-2,3-Dihydroxy-3-methylbutanoate + Nicotinamide adenine dinucleotide phosphate ⇌ (S)-2-Acetolactate + H+ + Nicotinamide adenine dinucleotide phosphate - reduced | cytosol | 1.1.1.86 | WP_005007441.1 | -
Acyl CoA dehydrogenase  isobutyryl CoA | O2 + 2 Isobutyryl-CoA → 2 H2O + 2 2-Methylprop-2-enoyl-CoA | cytosol | 1.3.99.2 | WP_005006783.1 or WP_005012949.1 | -
Dihydroxy-acid dehydratase (2,3-dihydroxy-3-methylbutanoate) | (R)-2,3-Dihydroxy-3-methylbutanoate → 3-Methyl-2-oxobutanoate + H2O | cytosol | 4.2.1.9 | WP_005012328.1 or WP_026253472.1 | -
2-isopropylmalate synthase | 3-Methyl-2-oxobutanoate + Acetyl-CoA + H2O → 3-Carboxy-3-hydroxy-4-methylpentanoate + Coenzyme A + H+ | cytosol | 2.3.3.13 | WP_005007347.1 | -
2-isopropylmalate hydratase | 2-Isopropylmaleate + H2O ⇌ 3-Carboxy-3-hydroxy-4-methylpentanoate | cytosol | 4.2.1.33 | WP_005007225.1 and WP_005007227.1 | -
Valine transaminase | 2-Oxoglutarate + L-Valine ⇌ 3-Methyl-2-oxobutanoate + L-Glutamate | cytosol | 2.6.1.6 | WP_005012648.1 | -
Isoleucine transaminase | 2-Oxoglutarate + L-Isoleucine ⇌ (S)-3-Methyl-2-oxopentanoate + L-Glutamate | cytosol | 2.6.1.42 | WP_005012648.1 | -
Leucine transaminase (irreversible) | 4-Methyl-2-oxopentanoate + L-Glutamate → 2-Oxoglutarate + L-Leucine | cytosol | 2.6.1.67 | WP_005011691.1 or WP_005012648.1 | -
3-isopropylmalate dehydrogenase | 3-Carboxy-2-hydroxy-4-methylpentanoate + Nicotinamide adenine dinucleotide → 3-Carboxy-4-methyl-2-oxopentanoate + H+ + Nicotinamide adenine dinucleotide - reduced | cytosol | 1.1.1.85 | WP_005007229.1 | -
2-Oxo-4-methyl-3-carboxypentanoate decarboxylation | 3-Carboxy-4-methyl-2-oxopentanoate + H+ → 4-Methyl-2-oxopentanoate + CO2 | cytosol | 1.1.1.85 | none (spontaneous) | -
3-isopropylmalate dehydratase | 3-Carboxy-2-hydroxy-4-methylpentanoate ⇌ 2-Isopropylmaleate + H2O | cytosol | 4.2.1.33 | WP_005007225.1 and WP_005007227.1 | -
L-threonine deaminase | L-Threonine → 2-Oxobutanoate + Ammonium | cytosol | 4.3.1.19 | WP_005010180.1 | -
2-aceto-2-hydroxybutanoate synthase | 2-Oxobutanoate + H+ + Pyruvate → (S)-2-Aceto-2-hydroxybutanoate + CO2 | cytosol | 2.2.1.6 | WP_005007440.1 and WP_018572778.1 | -
Ketol-acid reductoisomerase (2-Acetolactate) | (S)-2-Aceto-2-hydroxybutanoate + H+ + Nicotinamide adenine dinucleotide phosphate - reduced ⇌ (R)-2,3-Dihydroxy-3-methylpentanoate + Nicotinamide adenine dinucleotide phosphate | cytosol | 1.1.1.86 | WP_005007441.1 | -
Dihydroxy-acid dehydratase (2,3-dihydroxy-3-methylpentanoate) | (R)-2,3-Dihydroxy-3-methylpentanoate → (S)-3-Methyl-2-oxopentanoate + H2O | cytosol | 4.2.1.9 | WP_005012328.1 or WP_026253472.1 | -

Genes: WP_005012569.1, WP_005007440.1, WP_018572778.1, WP_005006783.1, WP_005012949.1, WP_005012328.1, WP_026253472.1, WP_005009333.1, WP_026253324.1, WP_005012648.1, WP_005007229.1, WP_005007225.1, WP_005007227.1, WP_005007347.1, WP_005007441.1, WP_005011691.1, WP_005010180.1

Subsystem: Valine, leucine, and isoleucine metabolism